Organism: Rattus norvegicus (translated from human by orthology)
Evidence: text mining, prediction, high-throughput screens or automatic expansion of pathway diagrams; not curated as such by hand

Text-mined or predicted regulation:
- Transcription factors without a cited paper, each regulates transcription of [this gene product]: Fos, Hnf4a [PAZAR, DoRothEA confidence D]

Target: A6HPR8
Identifier: A6HPR8